Ethylene biosynthesis and signaling

Organism: Avena sativa
Source: Plant Reactome R-ASA-5225808

Inferred computationally, by protein orthology, from the curated rice pathway; names of forms and residue numbers follow that pathway's proteins.

Part of: Hormone signaling, transport, and metabolism
Child pathways:
- Ethylene biosynthesis from methionine
- Ethylene mediated signaling

Genes (sub-pathways included) (24): AVESA.00001b.r3.1Dg0002379, AVESA.00001b.r3.2Ag0001855, AVESA.00001b.r3.2Cg0002556, AVESA.00001b.r3.2Dg0001782, AVESA.00001b.r3.3Ag0000848, AVESA.00001b.r3.3Ag0001196, AVESA.00001b.r3.3Ag0001245, AVESA.00001b.r3.3Cg0001528, AVESA.00001b.r3.3Cg0001585, AVESA.00001b.r3.3Cg0001933, AVESA.00001b.r3.3Dg0000744, AVESA.00001b.r3.3Dg0000827, AVESA.00001b.r3.3Dg0002730, AVESA.00001b.r3.3Dg0002731, AVESA.00001b.r3.4Ag0001368, AVESA.00001b.r3.4Cg0002867, AVESA.00001b.r3.4Dg0001714, AVESA.00001b.r3.5Ag0000870, AVESA.00001b.r3.5Ag0002645, AVESA.00001b.r3.5Cg0002225, AVESA.00001b.r3.5Dg0000462, AVESA.00001b.r3.5Dg0002127, AVESA.00001b.r3.7Cg0000910, AVESA.00001b.r3.Ung0000003